Fatty acid biosynthesis in Aurantimonas manganoxydans SI85-9A1

Class: Lipid metabolism. Proteins placed by automatic annotation (unreviewed entries).

Member: enoyl-[acyl-carrier-protein] reductase (NADH) (EC 1.3.1.9). Genes: SI859A1_03203 (Q1YFH8), SI859A1_02807 (Q1YGL9)
  a 2,3-saturated acyl-[ACP] + NAD(+) = a (2E)-enoyl-[ACP] + NADH + H(+) [RHEA:10240]
Member: beta-ketoacyl-[acyl-carrier-protein] synthase III (EC 2.3.1.180). Genes: fabH (SI859A1_01454, Q1YIL9)
  malonyl-[ACP] + acetyl-CoA + H(+) = 3-oxobutanoyl-[ACP] + CO2 + CoA [RHEA:12080]
Member: 3-hydroxyacyl-[acyl-carrier-protein] dehydratase (EC 4.2.1.59); trans-2-decenoyl-[acyl-carrier-protein] isomerase (EC 5.3.3.14). Genes: fabA (SI859A1_03201, Q1YFI0)
  a (3R)-hydroxyacyl-[ACP] = a (2E)-enoyl-[ACP] + H2O [RHEA:13097]
  (3R)-hydroxydecanoyl-[ACP] = (2E)-decenoyl-[ACP] + H2O [RHEA:41860]
  (2E)-decenoyl-[ACP] = (3Z)-decenoyl-[ACP] [RHEA:23568]
Member: 3-oxoacyl-[acyl-carrier-protein] reductase (EC 1.1.1.100). Genes: SI859A1_01532 (Q1YIE8)
  a (3R)-hydroxyacyl-[ACP] + NADP(+) = a 3-oxoacyl-[ACP] + NADPH + H(+) [RHEA:17397]
Member: beta-ketoacyl-[acyl-carrier-protein] synthase I (EC 2.3.1.41); beta-ketoacyl-[acyl-carrier-protein] synthase II (EC 2.3.1.179). Genes: SI859A1_01534 (Q1YIE6)
  a fatty acyl-[ACP] + malonyl-[ACP] + H(+) = a 3-oxoacyl-[ACP] + holo-[ACP] + CO2 [RHEA:22836]
  (9Z)-hexadecenoyl-[ACP] + malonyl-[ACP] + H(+) = 3-oxo-(11Z)-octadecenoyl-[ACP] + holo-[ACP] + CO2 [RHEA:55040]
Other members. Genes: acpP (SI859A1_01533, Q1YIE7), acpP (SI859A1_02238, Q1YMF9), SI859A1_01841 (Q1YNJ7)
